A KEGG organism pathway
Organism: Octopus sinensis (East Asian common octopus) (Eukaryotes > Animals > other Protostomes > Mollusks)
The steps and any description are KEGG's general ones. This genome's genes are matched to them by orthology.

[Reactions]
  Phosphatidylcholine <=> Arachidonate. Phosphatidylcholine + H2O <=> 1-Acyl-sn-glycero-3-phosphocholine + Arachidonate (R01317, EC 3.1.1.4). Catalysed by secretory phospholipase A2: 115220628, 115231037, 115232337, 115232636, 118762307; cytosolic phospholipase A2: 115209667; calcium-independent phospholipase A2: 115215664.
  Arachidonate => Prostaglandin G2. Arachidonate + 2 Oxygen <=> Prostaglandin G2 (R01590, EC 1.14.99.1). Catalysed by prostaglandin-endoperoxide synthase 2: 115225592, 115225784.
  Prostaglandin G2 => Prostaglandin H2. Prostaglandin H2 + Acceptor + H2O <=> Prostaglandin G2 + Reduced acceptor (R00073, EC 1.14.99.1). Catalysed by prostaglandin-endoperoxide synthase 2: 115225592, 115225784.
  Prostaglandin H2 <=> Prostaglandin E2 (R02265, EC 5.3.99.3). Catalysed by microsomal prostaglandin-E synthase 2: 115230009.
  (5Z,13E)-11alpha-Hydroxy-9,15-dioxoprost-5,13-dienoate => (5Z)-11alpha-Hydroxy-9,15-dioxoprostanoate. (5Z)-11alpha-Hydroxy-9,15-dioxoprostanoate + NAD+ <=> (5Z,13E)-11alpha-Hydroxy-9,15-dioxoprost-5,13-dienoate + NADH + H+ (R04556, EC 1.3.1.48). Catalysed by prostaglandin reductase 3: 115213009; prostaglandin reductase 1: 115217065, 115217279.
  (5Z,13E)-11alpha-Hydroxy-9,15-dioxoprost-5,13-dienoate => (5Z)-11alpha-Hydroxy-9,15-dioxoprostanoate. (5Z)-11alpha-Hydroxy-9,15-dioxoprostanoate + NADP+ <=> (5Z,13E)-11alpha-Hydroxy-9,15-dioxoprost-5,13-dienoate + NADPH + H+ (R04557, EC 1.3.1.48). Catalysed by prostaglandin reductase 3: 115213009; prostaglandin reductase 1: 115217065, 115217279.
  Prostaglandin E2 => Prostaglandin F2alpha. Prostaglandin F2alpha + NADP+ <=> Prostaglandin E2 + NADPH + H+ (R02581, EC 1.1.1.184, 1.1.1.189). Catalysed by carbonyl reductase 1: 115215080, 115215214; carbonyl reductase 3: 115214796, 115214799, 115215154.
  Prostaglandin H2 <=> Prostaglandin D2 (R02266, EC 5.3.99.2). Catalysed by prostaglandin-H2 D-isomerase / glutathione transferase: 115211729, 115211889, 115211929, 115211940, 115211944, 115211949, 115211954, 115211988, 115211996, 115212009, 115212026, 115212043, 115212140, 115212201, 115212202, 115212309, 115212352, 115229302, 115229304, 118763670.
  Prostaglandin H2 <=> Thromboxane A2 (R02268, EC 5.3.99.5). Catalysed by thromboxane-A synthase: 115216235, 115224815, 115224863, 115228175, 115230612, 115230908, 115231081.
  Arachidonate => 15(S)-HPETE. Arachidonate + Oxygen <=> 15(S)-HPETE (R01593, EC 1.13.11.33). Catalysed by arachidonate 15-lipoxygenase (second type) / 8-lipoxygenase (S-type): 115215551.
  15(S)-HPETE => (15S)-15-Hydroxy-5,8,11-cis-13-trans-eicosatetraenoate. 2 Glutathione + 15(S)-HPETE <=> Glutathione disulfide + (15S)-15-Hydroxy-5,8,11-cis-13-trans-eicosatetraenoate + H2O (R07035, EC 1.11.1.12). Catalysed by phospholipid-hydroperoxide glutathione peroxidase: 115223566, 115223910.
  15(S)-HPETE <=> 15H-11,12-EETA (R07042, EC 1.14.14.1). Catalysed by cytochrome P450 family 2 subfamily C: 115231110; cytochrome P450 family 2 subfamily J: 115217140, 115217142, 115220404, 115224293, 115227007, 115232209.
  15H-11,12-EETA => 11,12,15-THETA. 15H-11,12-EETA + H2O <=> 11,12,15-THETA (R07044, EC 1.14.14.1). Catalysed by cytochrome P450 family 2 subfamily J: 115217140, 115217142, 115220404, 115224293, 115227007, 115232209.
  15(S)-HPETE <=> 11H-14,15-EETA (R07043, EC 1.14.14.1). Catalysed by cytochrome P450 family 2 subfamily C: 115231110; cytochrome P450 family 2 subfamily J: 115217140, 115217142, 115220404, 115224293, 115227007, 115232209.
  11H-14,15-EETA => 11,14,15-THETA. 11H-14,15-EETA + H2O <=> 11,14,15-THETA (R07045, EC 1.14.14.1). Catalysed by cytochrome P450 family 2 subfamily J: 115217140, 115217142, 115220404, 115224293, 115227007, 115232209.
  Arachidonate => 5(S)-HPETE. Arachidonate + Oxygen <=> 5(S)-HPETE (R01595, EC 1.13.11.34). Catalysed by arachidonate 5-lipoxygenase: 115215746, 115215749, 115215753, 115221275, 115221688, 115226898, 115227054.
  5(S)-HPETE => Leukotriene A4. 5(S)-HPETE <=> Leukotriene A4 + H2O (R03058, EC 1.13.11.34). Catalysed by arachidonate 5-lipoxygenase: 115215746, 115215749, 115215753, 115221275, 115221688, 115226898, 115227054.
  Leukotriene A4 => Leukotriene B4. Leukotriene A4 + H2O <=> Leukotriene B4 (R03057, EC 3.3.2.6). Catalysed by leukotriene-A4 hydrolase: 115209725, 115223638.
  Leukotriene B4 => 12-Keto-leukotriene B4. Leukotriene B4 + NAD+ <=> 12-Keto-leukotriene B4 + H+ + NADH (R03863, EC 1.3.1.48). Catalysed by prostaglandin reductase 3: 115213009; prostaglandin reductase 1: 115217065, 115217279.
  Leukotriene B4 => 12-Keto-leukotriene B4. Leukotriene B4 + NADP+ <=> 12-Keto-leukotriene B4 + H+ + NADPH (R03864, EC 1.3.1.48). Catalysed by prostaglandin reductase 3: 115213009; prostaglandin reductase 1: 115217065, 115217279.
  Leukotriene C4 => Leukotriene D4. Leukotriene C4 + H2O <=> Leukotriene D4 + L-Glutamate (R09875, EC 3.4.19.14). Catalysed by gamma-glutamyltranspeptidase / glutathione hydrolase / leukotriene-C4 hydrolase: 115210748, 115221267, 115224234.
  5(S)-HPETE => 5(S)-HETE. 2 Glutathione + 5(S)-HPETE <=> Glutathione disulfide + 5(S)-HETE + H2O (R07034, EC 1.11.1.12). Catalysed by phospholipid-hydroperoxide glutathione peroxidase: 115223566, 115223910.
  12(S)-HPETE => 12(S)-HETE. 2 Glutathione + 12(S)-HPETE <=> Glutathione disulfide + 12(S)-HETE + H2O (R13043, EC 1.11.1.12). Catalysed by phospholipid-hydroperoxide glutathione peroxidase: 115223566, 115223910.
  Arachidonate => 19(S)-HETE. Arachidonate + [Reduced NADPH---hemoprotein reductase] + Oxygen <=> 19(S)-HETE + [Oxidized NADPH---hemoprotein reductase] + H2O (R07046, EC 1.14.14.1). Catalysed by cytochrome P450 family 2 subfamily J: 115217140, 115217142, 115220404, 115224293, 115227007, 115232209.
  Arachidonate => 14,15-EET. Arachidonate + Oxygen + NADPH + H+ <=> 14,15-EET + NADP+ + H2O (R07048, EC 1.14.14.1). Catalysed by cytochrome P450 family 2 subfamily B: 115217139, 115217246, 115217542, 115231109, 115231157; cytochrome P450 family 2 subfamily C: 115231110; cytochrome P450 family 2 subfamily J: 115217140, 115217142, 115220404, 115224293, 115227007, 115232209.
  Arachidonate => 11,12-EET. Arachidonate + Oxygen + NADPH + H+ <=> 11,12-EET + NADP+ + H2O (R07050, EC 1.14.14.1). Catalysed by cytochrome P450 family 2 subfamily B: 115217139, 115217246, 115217542, 115231109, 115231157; cytochrome P450 family 2 subfamily C: 115231110; cytochrome P450 family 2 subfamily J: 115217140, 115217142, 115220404, 115224293, 115227007, 115232209.
  Arachidonate => 8,9-EET. Arachidonate + Oxygen + NADPH + H+ <=> 8,9-EET + NADP+ + H2O (R07051, EC 1.14.14.1). Catalysed by cytochrome P450 family 2 subfamily B: 115217139, 115217246, 115217542, 115231109, 115231157; cytochrome P450 family 2 subfamily C: 115231110; cytochrome P450 family 2 subfamily J: 115217140, 115217142, 115220404, 115224293, 115227007, 115232209.
  Arachidonate => 5,6-EET. Arachidonate + Oxygen + NADPH + H+ <=> 5,6-EET + NADP+ + H2O (R07052, EC 1.14.14.1). Catalysed by cytochrome P450 family 2 subfamily B: 115217139, 115217246, 115217542, 115231109, 115231157; cytochrome P450 family 2 subfamily C: 115231110; cytochrome P450 family 2 subfamily J: 115217140, 115217142, 115220404, 115224293, 115227007, 115232209.
  Arachidonate => 8(S)-HPETE. Arachidonate + Oxygen <=> 8(S)-HPETE (R07053, EC 1.13.11.-). Catalysed by arachidonate 15-lipoxygenase (second type) / 8-lipoxygenase (S-type): 115215551.
  Arachidonate => 16(R)-HETE. Arachidonate + Oxygen + NADPH + H+ <=> 16(R)-HETE + NADP+ + H2O (R07054, EC 1.14.14.1). Catalysed by cytochrome P450 family 2 subfamily C: 115231110.

Name of this pathway: Arachidonic acid metabolism - Octopus sinensis (East Asian common octopus)
KEGG pathway osn00590
Class: Metabolism > Lipid metabolism
